ecModel_batch_improved (Yeast-Species-GEMs, ec_Lachancea_fermentati_GEM): Exchange and demand reactions
Organism: Lachancea fermentati
495 reactions.

Boundary reactions, extracellular, leaves the system: (1->3)-beta-D-glucan; (R)-carnitine; (R)-lactate; (R)-mevalonate; (R)-pantothenate; (R,R)-2,3-butanediol; (S)-3-methyl-2-oxopentanoate; (S)-lactate; (S)-malate; 1-(sn-glycero-3-phospho)-1D-myo-inositol; 1-acylglycerophosphocholine; 2'-deoxyadenosine; 2'-deoxyguanosine; 2'-deoxyinosine; 2'-deoxyuridine; 2-isopropylmalate; 2-methylbutanal; 2-methylbutanol; 2-methylbutyl acetate; 2-oxoglutarate; 2-phenylethanol; 3-methylbutanal; 4-aminobenzoate; 5-aminolevulinate; 5-formyltetrahydrofolic acid; 7,8-diaminononanoate; 8-amino-7-oxononanoate; 9H-xanthine; acetaldehyde; acetate; adenine; adenosine 3',5'-bismonophosphate; adenosine; allantoate; allantoin; trehalose; alpha-D-glucosamine 6-phosphate; ammonium; biotin; carbon dioxide; choline; citrate; cytidine; cytosine; D-arabinose; D-fructose; D-galactose; D-galacturonate; D-glucitol; D-mannose; D-ribose; D-xylose; decanoate; deoxycytidine; dTTP; episterol; ergosterol; ethanol; ethanolamine; ethyl acetate; fecosterol; FMN; folate; formate; fumarate; gamma-aminobutyrate; glutathione disulfide; glutathione; glycerol; L-glycine; glycolaldehyde; glyoxylate; guanine; guanosine; H+; hexadecanal; hypoxanthine; indol-3-ylacetaldehyde; inosine; iron(2+); isoamyl acetate; isoamylol; isobutanol; isobutyl acetate; isobutyraldehyde; L-alanine; L-arabinitol; L-arabinose; L-arginine; L-asparagine; L-aspartate; L-cysteine; L-glucitol; L-glutamate; L-glutamine; L-histidine; L-homoserine; L-isoleucine; L-leucine; L-lysine; L-methionine; L-phenylalanine; L-proline; L-serine; L-sorbose; L-threonine; L-tryptophan; L-tyrosine; L-valine; lanosterol; laurate; maltose; myo-inositol; N,N'-diformyldityrosine; nicotinate; NMN; octanoate; ornithine; oxaloacetate; palmitate; palmitoleate; pectin; phenethyl acetate; phenylacetaldehyde; phosphate; potassium; putrescine; pyridoxine; pyruvate; riboflavin; S-adenosyl-L-methionine; S-methyl-L-methionine; sn-glycero-3-phosphocholine; sodium; spermidine; spermine; stearate; succinate; sucrose; sulphate; sulphite; taurine; TDP; thiamine; TMP; thymidine; tryptophol; uracil; urea; uridine.

Boundary reactions, extracellular, leaves the system: H2O; xanthosine; xylitol; zymosterol; 14-demethyllanosterol; ergosta-5,7,22,24(28)-tetraen-3beta-ol; butyrate; hexanoate; oleate; myristate; raffinose; melibiose; cysteamine; methanol; Ala-Gly; 3-oxalomalate(3-); 6-O-alpha-D-glucopyranosyl-D-fructofuranose; 5-dehydro-D-gluconate; D-tagatose; turanose; D-glucose 6-phosphate; alpha-maltotriose; D-glucose 1-phosphate; methyl alpha-D-glucopyranoside; D-Glucosamine; glycerone; Ala-Gln; Ala-Leu; Gly-Gln; Ala-His; Gly-Asn; Ala-Glu; Gly-Met; Ala-Asp; Gly-Glu; Ala-Thr; Met-Ala; L-citrulline; 2-aminobutanoate; choline phosphate; glycerol 1-phosphate; 2-phospho-D-glyceric acid; GMP; 3-phospho-serine; O-phosphonatooxy-D-serine(2-); diphosphate; triphosphate; phosphoenolpyruvate; N(omega)-phospho-L-arginine; carbamoyl phosphate; O-phosphoethanolamine; cysteamine S-phosphate; guanosine 2'-monophosphate; glycerol 2-phosphate(2-); 3'-GMP; 2-phosphoglycolate; 6-phospho-D-gluconate; D-mannose 6-phosphate; 2',3'-cyclic GMP; O(4)-phospho-L-tyrosine; O-phospho-L-threonine; 3-phosphonato-D-glycerate(3-); adenosine 2'-phosphate; 3'-AMP; 2',3'-cyclic AMP; D-mannose 1-phosphate; AMP; N(alpha)-acetyl-L-methionine; L-Methionine S-oxide; 3-sulfino-L-alanine; N-acetyl-L-cysteine; L-cysteate; 2-hydroxyethane-1-sulfonate; acetoacetate; N-acetyl-L-glutamate; UMP; CMP; thymidine 5'-monophosphate; thymidine 3'-monophosphate; cytidine 2'-phosphate; uridine 2'-phosphate; 3'-UMP; 2',3'-cyclic CMP; 2',3'-cyclic UMP; chloride; Cu2(+); Mn(2+); Zn(2+); Mg(2+); Ca(2+).

Boundary reactions, extracellular, closed by default: bicarbonate; D-glucose; oxygen; (1->3)-beta-D-glucan; (R)-carnitine; (R)-lactate; (R)-mevalonate; (R)-pantothenate; (R,R)-2,3-butanediol; (S)-3-methyl-2-oxopentanoate; (S)-lactate; (S)-malate; 1-(sn-glycero-3-phospho)-1D-myo-inositol; 1-acylglycerophosphocholine; 2'-deoxyadenosine; 2'-deoxyguanosine; 2'-deoxyinosine; 2'-deoxyuridine; 2-isopropylmalate; 2-methylbutanal; 2-methylbutanol; 2-methylbutyl acetate; 2-oxoglutarate; 2-phenylethanol; 3-methylbutanal; 4-aminobenzoate; 5-aminolevulinate; 5-formyltetrahydrofolic acid; 7,8-diaminononanoate; 8-amino-7-oxononanoate; 9H-xanthine; acetaldehyde; acetate; adenine; adenosine 3',5'-bismonophosphate; adenosine; allantoate; allantoin; trehalose; alpha-D-glucosamine 6-phosphate; bicarbonate; biotin; carbon dioxide; choline; citrate; cytidine; cytosine; D-arabinose; D-fructose; D-galactose; D-galacturonate; D-glucitol; D-mannose; D-ribose; D-xylose; decanoate; deoxycytidine; dTTP; episterol; ergosterol; ethanol; ethanolamine; ethyl acetate; fecosterol; FMN; folate; formate; fumarate; gamma-aminobutyrate; glutathione disulfide; glutathione; glycerol; L-glycine; glycolaldehyde; glyoxylate; guanine; guanosine; hexadecanal; hypoxanthine; indol-3-ylacetaldehyde; inosine; isoamyl acetate; isoamylol; isobutanol; isobutyl acetate; isobutyraldehyde; L-alanine; L-arabinitol; L-arabinose; L-arginine; L-asparagine; L-aspartate; L-cysteine; L-glucitol; L-glutamate; L-glutamine; L-histidine; L-homoserine; L-isoleucine; L-leucine; L-lysine; L-methionine; L-phenylalanine; L-proline; L-serine; L-sorbose; L-threonine; L-tryptophan; L-tyrosine; L-valine; lanosterol; laurate; maltose; myo-inositol; N,N'-diformyldityrosine; nicotinate; NMN; octanoate; ornithine; oxaloacetate; palmitate; palmitoleate; pectin; phenethyl acetate; phenylacetaldehyde; putrescine; pyridoxine; pyruvate; riboflavin; S-adenosyl-L-methionine; S-methyl-L-methionine; sn-glycero-3-phosphocholine; spermidine; spermine; stearate; succinate; sucrose; sulphite; taurine; TDP; thiamine; TMP; thymidine; tryptophol; uracil; urea; uridine; xanthosine; xylitol; zymosterol.

Boundary reactions, extracellular, closed by default: 14-demethyllanosterol; ergosta-5,7,22,24(28)-tetraen-3beta-ol; butyrate; hexanoate; oleate; myristate; raffinose; melibiose; cysteamine; methanol; Ala-Gly; 3-oxalomalate(3-); 6-O-alpha-D-glucopyranosyl-D-fructofuranose; 5-dehydro-D-gluconate; D-tagatose; turanose; D-glucose 6-phosphate; alpha-maltotriose; D-glucose 1-phosphate; methyl alpha-D-glucopyranoside; D-Glucosamine; glycerone; Ala-Gln; Ala-Leu; Gly-Gln; Ala-His; Gly-Asn; Ala-Glu; Gly-Met; Ala-Asp; Gly-Glu; Ala-Thr; Met-Ala; L-citrulline; 2-aminobutanoate; choline phosphate; glycerol 1-phosphate; 2-phospho-D-glyceric acid; GMP; 3-phospho-serine; O-phosphonatooxy-D-serine(2-); diphosphate; triphosphate; phosphoenolpyruvate; N(omega)-phospho-L-arginine; carbamoyl phosphate; O-phosphoethanolamine; cysteamine S-phosphate; guanosine 2'-monophosphate; glycerol 2-phosphate(2-); 3'-GMP; 2-phosphoglycolate; 6-phospho-D-gluconate; D-mannose 6-phosphate; 2',3'-cyclic GMP; O(4)-phospho-L-tyrosine; O-phospho-L-threonine; 3-phosphonato-D-glycerate(3-); adenosine 2'-phosphate; 3'-AMP; 2',3'-cyclic AMP; D-mannose 1-phosphate; AMP; N(alpha)-acetyl-L-methionine; L-Methionine S-oxide; 3-sulfino-L-alanine; N-acetyl-L-cysteine; L-cysteate; 2-hydroxyethane-1-sulfonate; acetoacetate; N-acetyl-L-glutamate; UMP; CMP; thymidine 5'-monophosphate; thymidine 3'-monophosphate; cytidine 2'-phosphate; uridine 2'-phosphate; 3'-UMP; 2',3'-cyclic CMP; 2',3'-cyclic UMP.

Boundary reactions, cytoplasm, leaves the system: biomass.

Boundary reactions, cytoplasm, closed by default: lipid backbone; lipid chain; biomass; lipid backbone; lipid chain; cofactor.

Boundary reactions, cytoplasm, enters the system: cofactor; prot_pool.

Boundary reactions, extracellular, enters the system: ammonium; D-glucose; H+; iron(2+); oxygen; phosphate; potassium; sodium; sulphate; H2O; chloride; Cu2(+); Mn(2+); Zn(2+); Mg(2+); Ca(2+).